L-serine biosynthesis I

Organism: Rosa chinensis
Source: RchinensisCyc enzyme list, placed on PMN pathways by enzyme name (computationally predicted pathway/genome database)

Identifier: SERSYN-PWY
Pathway class: L-serine Biosynthesis
Linked pathways: 3-phospho-D-glycerate -> glycolysis I (from glucose 6-phosphate); L-serine -> L-tryptophan biosynthesis -> glycine biosynthesis I -> L-cysteine biosynthesis I; 3-phospho-D-glycerate -> Glycolysis
Evidence in the reference record: experimental

Summary (from the reference record of this pathway):
Serine biosynthesis in plants proceeds by two pathways, the so called phosphorylated pathway and the glycolate pathway. In the phosphorylated pathway (depicted here), serine is derived from 3-phosphoglycerate, an intermediate of glycolysis. This pathway also operates in bacteria, yeast, and animals. In the glycolate pathway, which is part of photorespiration (photorespiration), serine is derived from glycolate via glycine. The glycolate pathway dominates in the photosynthetic tissues. Most of the serine produced in this pathway continues with the photorespiration pathway and is returned to Calvin cycle via hydroxypyruvate and glycerate. The phosphorylated pathway is thought to contribute to serine biosynthesis in the dark and in non-photosynthetic tissues. Genes of the phosphorylated pathway are upregulated by high salinity, flood and cold. It indicates that the phosphorylated pathway is also important in supplying serine under environmental stresses.

Steps:
1. 3-phospho-D-glycerate + NAD+ <=> H+ + 3-phosphooxypyruvate + NADH (EC 1.1.1.95; PGLYCDEHYDROG-RXN)
   enzyme: D-3-phosphoglycerate dehydrogenase, encoded by RcHm_v2.0_Chr6g0255451, RcHm_v2.0_Chr2g0150301
2. L-glutamate + 3-phosphooxypyruvate <=> O-phospho-L-serine + 2-oxoglutarate (EC 2.6.1.52; PSERTRANSAM-RXN)
   enzyme: 3-phosphoserine aminotransferase, encoded by RcHm_v2.0_Chr2g0097441, RcHm_v2.0_Chr2g0097541, RcHm_v2.0_Chr2g0097551
3. O-phospho-L-serine + H2O => L-serine + phosphate (EC 3.1.3.3; RXN0-5114; location: periplasm (sensu Gram-negative Bacteria), cytosol)
   no enzyme is linked to this step in the database

Genes (5): RcHm_v2.0_Chr6g0255451, RcHm_v2.0_Chr2g0150301, RcHm_v2.0_Chr2g0097441, RcHm_v2.0_Chr2g0097541, RcHm_v2.0_Chr2g0097551
